Organism: Homo sapiens

Predicted complexes listed under this subunit:
1. [this subunit], TREML2 [hu.MAP3]
2. [this subunit], HIKESHI, AASDHPPT [hu.MAP2]
3. [this subunit], MTHFD1, HIKESHI, SMAP1, AKR1E2 [hu.MAP2]

Subunit: DNM1L